A KEGG organism pathway
Organism: Yersinia mollaretii (Prokaryotes > Bacteria > Enterobacteria > Yersinia)
Projected from a reference pathway through KEGG orthologs, so not all of it need apply to this organism.

[Reaction sequence 1]
Step 1: L-Aspartate => Iminoaspartate. L-Aspartate + Oxygen <=> Iminoaspartate + Hydrogen peroxide (R00481, EC 1.4.3.16). Catalysed by L-aspartate oxidase: nadB (HRD69_20200).
Step 2: Iminoaspartate => Quinolinate. Quinolinate + 2 H2O + Orthophosphate <=> Iminoaspartate + Glycerone phosphate (R04292, EC 2.5.1.72). Catalysed by quinolinate synthase: nadA (HRD69_11695).
Step 3: Quinolinate => Nicotinate D-ribonucleotide. Nicotinate D-ribonucleotide + Diphosphate + CO2 <=> Quinolinate + 5-Phospho-alpha-D-ribose 1-diphosphate (R03348, EC 2.4.2.19). Catalysed by nicotinate-nucleotide pyrophosphorylase (carboxylating): nadC (HRD69_09185).
Step 4: Nicotinate D-ribonucleotide <=> Deamino-NAD+. ATP + Nicotinate D-ribonucleotide <=> Diphosphate + Deamino-NAD+ (R03005, EC 2.7.7.1, 2.7.7.18). Catalysed by nicotinate-nucleotide adenylyltransferase: nadD (HRD69_11280); HTH-type transcriptional regulator, transcriptional repressor of NAD biosynthesis genes: nadR (HRD69_08660).
Step 5: Deamino-NAD+ => NAD+. ATP + Deamino-NAD+ + L-Glutamine + H2O <=> AMP + Diphosphate + NAD+ + L-Glutamate (R00257, EC 6.3.5.1). Catalysed by NAD+ synthase (glutamine-hydrolysing): HRD69_20065.

[Further reactions]
* Succinate semialdehyde => Succinate. Succinate semialdehyde + NAD+ + H2O <=> Succinate + NADH + H+ (R00713, EC 1.2.1.16). Catalysed by succinate-semialdehyde dehydrogenase / glutarate-semialdehyde dehydrogenase: HRD69_03135.
* Succinate semialdehyde => Succinate. Succinate semialdehyde + NADP+ + H2O <=> Succinate + NADPH + H+ (R00714, EC 1.2.1.16, 1.2.1.79). Catalysed by succinate-semialdehyde dehydrogenase / glutarate-semialdehyde dehydrogenase: HRD69_03135.
* Nicotinate D-ribonucleotide <=> Nicotinate. Nicotinate D-ribonucleotide + Diphosphate + ADP + Orthophosphate <=> Nicotinate + 5-Phospho-alpha-D-ribose 1-diphosphate + ATP + H2O + H+ (R01724, EC 6.3.4.21). Catalysed by nicotinate phosphoribosyltransferase: pncB (HRD69_17875).
* Nicotinate D-ribonucleotide => Nicotinate D-ribonucleoside. Nicotinate D-ribonucleotide + H2O <=> Nicotinate D-ribonucleoside + Orthophosphate (R03346, EC 3.1.3.5). Catalysed by 5'-nucleotidase: HRD69_11395; 5'/3'-nucleotidase: surE (HRD69_09635); 5'-nucleotidase / UDP-sugar diphosphatase: HRD69_11045.
* Nicotinate D-ribonucleoside <=> Nicotinate. Nicotinate D-ribonucleoside + Orthophosphate <=> Nicotinate + alpha-D-Ribose 1-phosphate + H+ (R02295, EC 2.4.2.1). Catalysed by purine-nucleoside phosphorylase: xapA (HRD69_13295); purine-nucleoside phosphorylase: deoD (HRD69_08635).
* Deamino-NAD+ => Nicotinate D-ribonucleotide. Deamino-NAD+ + H2O <=> AMP + Nicotinate D-ribonucleotide (R03004, EC 3.6.1.22, 3.6.1.9). Catalysed by NAD+ diphosphatase: nudC (HRD69_03650); nucleoside triphosphate diphosphatase: mazG (HRD69_09490).
* Nicotinamide => Nicotinate. Nicotinamide + H2O <=> Nicotinate + Ammonia (R01268, EC 3.5.1.19). Catalysed by nicotinamidase/pyrazinamidase: pncA (HRD69_14945).
* NAD+ => Nicotinamide D-ribonucleotide. NAD+ + H2O <=> AMP + Nicotinamide D-ribonucleotide (R00103, EC 3.6.1.22, 3.6.1.9). Catalysed by NAD+ diphosphatase: nudC; nucleoside triphosphate diphosphatase: mazG.
* Nicotinamide D-ribonucleotide <=> NAD+. ATP + Nicotinamide D-ribonucleotide <=> Diphosphate + NAD+ (R00137, EC 2.7.7.1, 2.7.7.18). Catalysed by nicotinate-nucleotide adenylyltransferase: nadD; HTH-type transcriptional regulator, transcriptional repressor of NAD biosynthesis genes: nadR.
* NAD+ => NADP+. ATP + NAD+ <=> ADP + NADP+ (R00104, EC 2.7.1.23). Catalysed by NAD+ kinase: nadK (HRD69_20230).
* NAD+ <=> NADP+. NADPH + NAD+ <=> NADP+ + NADH (R00112, EC 1.6.1.1). Catalysed by NAD(P) transhydrogenase: sthA (HRD69_04655).
* NAD+ => Nicotinamide. NAD+ + Histone N6-acetyl-L-lysine + H2O <=> Nicotinamide + Histone-L-lysine + O-Acetyl-ADP-ribose + H+ (R10633, EC 2.3.1.286). Catalysed by NAD-dependent protein deacetylase/lipoamidase: cobB (HRD69_17185).
* NAD+ => Nicotinamide. NAD+ + Protein N6-acetyl-L-lysine + H2O <=> Nicotinamide + Protein lysine + O-Acetyl-ADP-ribose + H+ (R10634, EC 2.3.1.286). Catalysed by NAD-dependent protein deacetylase/lipoamidase: cobB.
* NAD+ <=> NADP+. NADPH + NAD+ + H+ <=> NADP+ + NADH + H+ (R13176, EC 7.1.1.1). Catalysed by proton-translocating NAD(P)+ transhydrogenase subunit alpha: pntA (HRD69_15860); proton-translocating NAD(P)+ transhydrogenase subunit beta: pntB (HRD69_15855).
* Nicotinamide D-ribonucleotide => Nicotinate D-ribonucleotide. Nicotinamide D-ribonucleotide + H2O <=> Nicotinate D-ribonucleotide + Ammonia (R02322, EC 3.5.1.42). Catalysed by nicotinamide-nucleotide amidase: pncC (HRD69_09960).
* Nicotinamide D-ribonucleotide => Nicotinamide-beta-riboside. Nicotinamide D-ribonucleotide + H2O <=> Nicotinamide-beta-riboside + Orthophosphate (R02323, EC 3.1.3.5). Catalysed by 5'-nucleotidase: HRD69_11395; 5'/3'-nucleotidase: surE; 5'-nucleotidase / UDP-sugar diphosphatase: HRD69_11045.
* Nicotinamide-beta-riboside <=> Nicotinamide. Nicotinamide-beta-riboside + Orthophosphate <=> Nicotinamide + alpha-D-Ribose 1-phosphate (R02294, EC 2.4.2.1). Catalysed by purine-nucleoside phosphorylase: xapA; purine-nucleoside phosphorylase: deoD.
* Nicotinamide-beta-riboside => Nicotinamide D-ribonucleotide. ATP + Nicotinamide-beta-riboside <=> ADP + Nicotinamide D-ribonucleotide (R02324, EC 2.7.1.22). Catalysed by HTH-type transcriptional regulator, transcriptional repressor of NAD biosynthesis genes: nadR.

Name of this pathway: Nicotinate and nicotinamide metabolism - Yersinia mollaretii
KEGG pathway ymo00760
Class: Metabolism > Metabolism of cofactors and vitamins

[Modules complete in this genome]
* NAD biosynthesis, aspartate => quinolinate => NAD (M00115)
